Pathway: Biotin metabolism - Geotalea uraniireducens
KEGG pathway gur00780
Organism: Geotalea uraniireducens (Prokaryotes > Bacteria > Thermodesulfobacteriota > Geotalea)
The steps and any description are KEGG's general ones. This genome's genes are matched to them by orthology.
Class: Metabolism > Metabolism of cofactors and vitamins

## Pimeloyl-ACP biosynthesis, BioC-BioH pathway, malonyl-ACP => pimeloyl-ACP (module M00572, partly present)
(1) Malonyl-[acyl-carrier protein] => Malonyl-[acp] methyl ester. S-Adenosyl-L-methionine + Malonyl-[acyl-carrier protein] <=> S-Adenosyl-L-homocysteine + Malonyl-[acp] methyl ester (R09543, EC 2.1.1.197). Catalysed by malonyl-CoA O-methyltransferase: Gura_3244.
(2) Malonyl-[acp] methyl ester => 3-Ketoglutaryl-[acp] methyl ester. Malonyl-[acp] methyl ester + Malonyl-[acyl-carrier protein] <=> 3-Ketoglutaryl-[acp] methyl ester + CO2 + Acyl-carrier protein (R10115, EC 2.3.1.179). Catalysed by 3-oxoacyl-[acyl-carrier-protein] synthase II: Gura_1879, Gura_3606, Gura_3605, Gura_2526, Gura_2527.
(3) 3-Ketoglutaryl-[acp] methyl ester => 3-Hydroxyglutaryl-[acp] methyl ester. 3-Ketoglutaryl-[acp] methyl ester + NADPH + H+ <=> 3-Hydroxyglutaryl-[acp] methyl ester + NADP+ (R10116, EC 1.1.1.100). Catalysed by 3-oxoacyl-[acyl-carrier protein] reductase: Gura_1877, Gura_3607.
(4) 3-Hydroxyglutaryl-[acp] methyl ester => Enoylglutaryl-[acp] methyl ester. 3-Hydroxyglutaryl-[acp] methyl ester <=> Enoylglutaryl-[acp] methyl ester + H2O (R10117, EC 4.2.1.59). Catalysed by 3-hydroxyacyl-[acyl-carrier-protein] dehydratase: Gura_3234, Gura_3604.
(5) Enoylglutaryl-[acp] methyl ester => Glutaryl-[acp] methyl ester. Enoylglutaryl-[acp] methyl ester + NADPH + H+ <=> Glutaryl-[acp] methyl ester + NADP+ (R10118, EC 1.3.1.10). Catalysed by enoyl-[acyl-carrier protein] reductase I: Gura_0906.
(6) Glutaryl-[acp] methyl ester => 3-Ketopimeloyl-[acp] methyl ester. Glutaryl-[acp] methyl ester + Malonyl-[acyl-carrier protein] <=> 3-Ketopimeloyl-[acp] methyl ester + CO2 + Acyl-carrier protein (R10119, EC 2.3.1.179). Catalysed by 3-oxoacyl-[acyl-carrier-protein] synthase II: Gura_1879, Gura_3606, Gura_3605, Gura_2526, Gura_2527.
(7) 3-Ketopimeloyl-[acp] methyl ester => 3-Hydroxypimeloyl-[acp] methyl ester. 3-Ketopimeloyl-[acp] methyl ester + NADPH + H+ <=> 3-Hydroxypimeloyl-[acp] methyl ester + NADP+ (R10120, EC 1.1.1.100). Catalysed by 3-oxoacyl-[acyl-carrier protein] reductase: Gura_1877, Gura_3607.
(8) 3-Hydroxypimeloyl-[acp] methyl ester => Enoylpimeloyl-[acp] methyl ester. 3-Hydroxypimeloyl-[acp] methyl ester <=> Enoylpimeloyl-[acp] methyl ester + H2O (R10121, EC 4.2.1.59). Catalysed by 3-hydroxyacyl-[acyl-carrier-protein] dehydratase: Gura_3234, Gura_3604.
(9) Enoylpimeloyl-[acp] methyl ester => Pimeloyl-[acyl-carrier protein] methyl ester. Enoylpimeloyl-[acp] methyl ester + NADPH + H+ <=> Pimeloyl-[acyl-carrier protein] methyl ester + NADP+ (R10122, EC 1.3.1.10). Catalysed by enoyl-[acyl-carrier protein] reductase I: Gura_0906.
(10) Pimeloyl-[acyl-carrier protein] methyl ester => Pimeloyl-[acyl-carrier protein]. Reaction R09725. No gene is listed for this step.

## Biotin biosynthesis, pimeloyl-ACP/CoA => biotin (module M00123, partly present)
(1) Pimeloyl-[acyl-carrier protein] => 8-Amino-7-oxononanoate. Reaction R10124. No gene is listed for this step.
(2) New starting compound: Pimeloyl-CoA => 8-Amino-7-oxononanoate. Reaction R03210. No gene is listed for this step.
(3) 8-Amino-7-oxononanoate => 7,8-Diaminononanoate. S-Adenosyl-L-methionine + 8-Amino-7-oxononanoate <=> S-Adenosyl-4-methylthio-2-oxobutanoate + 7,8-Diaminononanoate (R03231, EC 2.6.1.62). Catalysed by adenosylmethionine---8-amino-7-oxononanoate aminotransferase: Gura_2244.
(4) 7,8-Diaminononanoate => Dethiobiotin. ATP + 7,8-Diaminononanoate + CO2 <=> ADP + Orthophosphate + Dethiobiotin (R03182, EC 6.3.3.3). Catalysed by dethiobiotin synthetase: Gura_2243.
(5) Dethiobiotin => Biotin. Dethiobiotin + Sulfur donor + 2 S-Adenosyl-L-methionine + 2 e- + 2 H+ <=> Biotin + 2 L-Methionine + 2 5'-Deoxyadenosine (R01078, EC 2.8.1.6). Catalysed by biotin synthase: Gura_2242.

## Further reactions
- 8-Amino-7-(carboxyamino)nonanoate => Dethiobiotin. 8-Amino-7-(carboxyamino)nonanoate + ATP <=> Dethiobiotin + ADP + Orthophosphate (R12934, EC 6.3.3.3). Catalysed by dethiobiotin synthetase: Gura_2243.
- Biotin => Biotinyl-5'-AMP. ATP + Biotin <=> Diphosphate + Biotinyl-5'-AMP (R01074, EC 6.3.4.15). Catalysed by BirA family transcriptional regulator, biotin operon repressor / biotin---[acetyl-CoA-carboxylase] ligase: Gura_2817.
- Biotinyl-5'-AMP => Holo-[carboxylase]. Biotinyl-5'-AMP + Apo-[carboxylase] <=> AMP + Holo-[carboxylase] (R05145, EC 6.3.4.15). Catalysed by BirA family transcriptional regulator, biotin operon repressor / biotin---[acetyl-CoA-carboxylase] ligase: Gura_2817.
